EMBL GEMs Niabella aurantiaca DSM 17617: genome-scale metabolic model of Niabella aurantiaca DSM 17617
Built automatically with CarveMe from the RefSeq genome (Machado et al. 2018, PMID 30192979).

The model has 1556 reactions, 1160 metabolites and 709 genes. Metabolites by compartment: cytosol 827, periplasm 188, extracellular space 145.
The model file names no subsystems; reactions are grouped by the subsystem or pathway that their identifiers have in BiGG, VMH, KEGG or MetaCyc, so a group may be only a fragment of its pathway.

Subsystems (reactions, genes):
- Exchange and demand reactions: 143, 0
- Cell Envelope Biosynthesis: 115, 44
- Transport, Inner Membrane: 110, 44
- Cofactor and Prosthetic Group Biosynthesis: 105, 88
- Glycerophospholipid metabolism: 103, 13
- Alternate Carbon Metabolism: 99, 90
- Nucleotide Salvage Pathway: 80, 44
- Transport, Outer Membrane Porin: 75, 5
- Transport: 58, 31
- Lipopolysaccharide Biosynthesis / Recycling: 45, 22
- Membrane Lipid Metabolism: 43, 23
- Transport, extracellular: 35, 23
- Purine and Pyrimidine Biosynthesis: 23, 22
- Inorganic Ion Transport and Metabolism: 23, 13
- Arginine and proline metabolism: 22, 21
- Glycolysis / Gluconeogenesis: 21, 26
- Methionine Metabolism: 20, 17
- Reactions with no subsystem: 20, 14
- Tyrosine, Tryptophan, and Phenylalanine Metabolism: 19, 25
- Murein Recycling: 18, 12
- Valine, leucine, and isoleucine metabolism: 17, 17
- Lysine metabolism: 16, 10
- Transport, Outer Membrane: 15, 9
- Threonine and Lysine Metabolism: 13, 20
- Histidine metabolism: 13, 12
- Oxidative Phosphorylation: 13, 17
- Murein Biosynthesis: 12, 6
- Cysteine Metabolism: 12, 16
- Pentose phosphate pathway: 12, 18
- Folate Metabolism: 10, 9
- Membrane Metabolism: 10, 3
- Amino acids and related molecules: 9, 4
- Citric Acid Cycle: 8, 9
- Glycine and Serine Metabolism: 8, 12
- Lipids: 7, 7
- Pyruvate metabolism: 7, 9
- Alanine and Aspartate Metabolism: 7, 11
- Nitrogen metabolism: 6, 4
- Vitamins and Cofactor Biosynthesis: 6, 6
- 4 hydroxyphenylacetate catabolism: 5, 2
- Methylglyoxal Metabolism: 5, 8
- Central Metabolism: 5, 11
- Glutamate metabolism: 5, 6
- Anaplerotic Reactions: 5, 6
- Lysine biosynthesis: 4, 3
- Amino Acid Metabolism: 4, 3
- Valine, leucine and isoleucine degradation: 4, 2
- Fatty acid synthesis: 4, 2
- Xylan Metabolism: 4, 1
- Glyoxylate Metabolism: 4, 2
- Glycine, serine, alanine, and threonine metabolism: 4, 3
- NAD Metabolism: 4, 2
- Riboflavin metabolism: 3, 3
- Butanoate metabolism: 3, 3
- Nucleotides and nucleic acids: 3, 5
- Nucleotide Metabolism: 3, 3
- TCA cycle: 3, 2
- Purine metabolism: 3, 2
- Starch and sucrose metabolism: 3, 3
- Aromatic Compound degradation: 3, 0
- Fatty Acid Metabolism: 3, 1
- Terpenoid backbone biosynthesis: 3, 2
- Polyprenyl Metabolism: 3, 1
- Fructose and mannose metabolism: 3, 4
- Energy Metabolism: 3, 1
- Mannan Metabolism: 3, 1
- Coenzymes and prosthetic groups: 3, 2
- Fatty Acid Degradation: 2, 3
- Nucleotides: 2, 3
- Glycerolipid metabolism: 2, 3
- Redox Metabolism: 2, 2
- Sulfur metabolism: 2, 1
- Alternate Carbon and Nitrogen source, Amines and Polyamines Metabolism: 2, 1
- Other Amino Acid Metabolism: 2, 2
- Membrane bioenergetics: 2, 1
- Pyrimidine metabolism: 2, 2
- Folate biosynthesis: 2, 3
- Fatty acid activation: 2, 1
- Glyoxylate and dicarboxylate metabolism: 2, 1
- Respiratory chain: 2, 3
- Glucan Metabolism: 2, 2
- Glutathione metabolism: 2, 1
- Carbohydrates and related molecules: 2, 2
- Laminarine Metabolism: 2, 2
- Biomass and maintenance functions: 2, 3
- Gluconeogenesis: 2, 1
- Respiration: 2, 2
- Pentose and glucuronate interconversions: 2, 1
- Carbohydrate Metabolism: 1, 0
- Propanoate metabolism: 1, 1
- Pyruvate Met: 1, 1
- IMP Biosynthesis: 1, 2
- Phenylalanine, tyrosine and tryptophan biosynthesis: 1, 2
- Cellulose Metabolism: 1, 1
- Transport, ABC system: 1, 0
- UTP/CTP de novo Synthesis: 1, 1
- Tetrahydrobiopterin: 1, 1
- Iron uptake and metabolism: 1, 0
- Glycolysis: 1, 2
- Glycine, serine and threonine metabolism: 1, 0
- One carbon pool by folate: 1, 2
- Putative Transporters: 1, 0
- Tyrosine metabolism: 1, 1
- Citrate cycle (TCA cycle): 1, 1
- Fatty acid elongation: 1, 2
- Nicotinate and nicotinamide metabolism: 1, 1
- Other: 1, 0
- Nitrite metabolism: 1, 1
- Aromatic Acid Breakdown: 1, 2
- Homogentisate Pathway: 1, 1
- Vitamin B6 metabolism: 1, 1
- Pyridoxine Metabolism: 1, 1
- Galactose metabolism: 1, 1
- Raffinose Metabolism: 1, 1
- Alternate Carbon source: 1, 1
- Glycogen and sucrose metabolism: 1, 1
- Oxidoreduction of electron transfer metabolites: 1, 1
- Phosphate and sulfur: 1, 2
- Cofactor and Prosthetic Group Metabolism: 1, 3
- Tryptophan metabolism: 1, 3
- Aminosugar metabolism: 1, 2
- Aromatic Compounds Degradation, Toluene Pathway: 1, 0

Biomass reaction Biomass reaction: 0.000215957 10-Formyltetrahydrofolate + 0.497466 L-Alanine + 0.000215957 S-Adenosyl-L-methionine + 0.286451 L-Arginine + 0.233442 L-Asparagine + 0.233442 L-Aspartate + 52.4155 ATP + 0.00504062 Calcium + 0.00504062 Chloride + 0.000557809 Coenzyme A + 9.68419e-05 Co2+ + 0.129292 CTP + 0.000686609 Cu2+ + 0.0886878 L-Cysteine + 0.0253397 DATP + 0.0261638 DCTP + 0.0261638 DGTP + 0.0253397 DTTP + 0.000215957 Flavin adenine dinucleotide oxidized + 0.00650293 Fe2+ + 0.00756142 Fe3+ + 0.254849 L-Glutamine + 0.254849 L-Glutamate + 0.59329 Glycine + 0.208303 GTP + 47.0666 H2O + 0.0917461 L-Histidine + 0.281354 L-Isoleucine + 0.189029 Potassium + 0.436303 L-Leucine + 0.332324 L-Lysine + 0.148832 L-Methionine + 0.00840103 Magnesium + 0.000215957 5,10-Methylenetetrahydrofolate + 0.000669178 Mn2+ + 9.68419e-05 Menaquinol 8 + 0.00177318 Nicotinamide adenine dinucleotide + 0.000432883 Nicotinamide adenine dinucleotide phosphate + 0.179414 L-Phenylalanine + 0.214074 L-Proline + 0.000215957 Pyridoxal 5'-phosphate + 0.000215957 Riboflavin + 0.208977 L-Serine + 0.004201 Sulfate + 0.000215957 5,6,7,8-Tetrahydrofolate + 0.000215957 Thiamine diphosphate + 0.245675 L-Threonine + 0.0550478 L-Tryptophan + 0.133541 L-Tyrosine + 0.0968419 Undecaprenyl-diphospho-N-acetylmuramoyl-(N-acetylglucosamine)-L-ala-D-glu-meso-2,6-diaminopimeloyl-D-ala-D-ala + 0.139553 UTP + 0.409798 L-Valine + 0.000330231 Zinc => 52.2462 ADP + 52.2462 H+ + 52.242 Phosphate + 0.749462 Diphosphate